Chloroalkane and chloroalkene degradation - Gemmobacter fulvus
KEGG pathway gfu00625
Organism: Gemmobacter fulvus (Prokaryotes > Bacteria > Alphaproteobacteria > Gemmobacter)
Derived from the reference map by orthology, which does not show that the pathway is active here.
Class: Metabolism > Xenobiotics biodegradation and metabolism

Reactions:
* 2-Chloroethanol => Chloroacetaldehyde. 2-Chloroethanol + 2 Ferricytochrome c <=> Chloroacetaldehyde + 2 Ferrocytochrome c + 2 H+ (R05285, EC 1.1.2.8). Catalysed by alcohol dehydrogenase (cytochrome c): KM031_18165, KM031_18690.
* Chloroacetaldehyde => Chloroacetic acid. Chloroacetaldehyde + NAD+ + H2O <=> Chloroacetic acid + NADH + H+ (R05286, EC 1.2.1.3). Catalysed by aldehyde dehydrogenase (NAD+): KM031_00525, KM031_08235, KM031_13045, KM031_13850, KM031_19360.
* Chloroacetic acid => Glycolate. Chloroacetic acid + H2O <=> Glycolate + Hydrochloric acid (R05287, EC 3.8.1.2). Catalysed by 2-haloacid dehalogenase: KM031_19410, KM031_21175.
* trans-3-Chloro-2-propene-1-ol => trans-3-Chloroallyl aldehyde. trans-3-Chloro-2-propene-1-ol + NAD+ <=> trans-3-Chloroallyl aldehyde + NADH + H+ (R05233, EC 1.1.1.1). Catalysed by S-(hydroxymethyl)glutathione dehydrogenase / alcohol dehydrogenase: KM031_07070, KM031_18910; alcohol dehydrogenase, propanol-preferring: KM031_18330.
* trans-3-Chloroallyl aldehyde => trans-3-Chloroacrylic acid. trans-3-Chloroallyl aldehyde + H2O <=> trans-3-Chloroacrylic acid + 2 H+ (R05237, EC 1.2.1.3). Catalysed by aldehyde dehydrogenase (NAD+): KM031_00525, KM031_08235, KM031_13045, KM031_13850, KM031_19360.
* cis-3-Chloro-2-propene-1-ol => cis-3-Chloroallyl aldehyde. cis-3-Chloro-2-propene-1-ol + NAD+ <=> cis-3-Chloroallyl aldehyde + NADH + H+ (R05234, EC 1.1.1.1). Catalysed by S-(hydroxymethyl)glutathione dehydrogenase / alcohol dehydrogenase: KM031_07070, KM031_18910; alcohol dehydrogenase, propanol-preferring: KM031_18330.
* cis-3-Chloroallyl aldehyde => cis-3-Chloroacrylic acid. cis-3-Chloroallyl aldehyde + H2O <=> cis-3-Chloroacrylic acid + 2 H+ (R05238, EC 1.2.1.3). Catalysed by aldehyde dehydrogenase (NAD+): KM031_00525, KM031_08235, KM031_13045, KM031_13850, KM031_19360.
